Organism: Durio zibethinus
Source: MapMan bin assignment (PLAZA 5.0)

Genes assigned to this bin (84):
Duzib041G0334, Duzib052G1032, Duzib068G0536, Duzib068G1030, Duzib068G1108, Duzib068G1322, Duzib084G0690, Duzib093G0597, Duzib093G0916, Duzib093G1330, Duzib093G1905, Duzib106G1149, Duzib106G1271, Duzib114G0211, Duzib114G0294, Duzib114G0374, Duzib114G0542, Duzib114G0836, Duzib114G0844, Duzib116G0576, Duzib116G0775, Duzib128G0024, Duzib128G0157, Duzib128G1334, Duzib128G1469,
Duzib128G1657, Duzib132G0323, Duzib133G1134, Duzib138G0239, Duzib138G1062, Duzib147G1607, Duzib150G0059, Duzib150G0135, Duzib151G0264, Duzib151G0292, Duzib151G0681, Duzib151G0994, Duzib160G0434, Duzib168G0113, Duzib168G0114, Duzib168G0177, Duzib168G0636, Duzib168G0877, Duzib168G1270, Duzib168G1391, Duzib168G1806, Duzib168G2245, Duzib170G0114, Duzib170G0623, Duzib170G0901,
Duzib177G0176, Duzib177G0228, Duzib177G0314, Duzib177G0450, Duzib177G0477, Duzib177G0988, Duzib187G0807, Duzib187G1502, Duzib192G0738, Duzib205G0182, Duzib205G0592, Duzib205G0616, Duzib205G0946, Duzib205G1210, Duzib211G0015, Duzib212G0377, Duzib235G0362, Duzib235G0552, Duzib235G1515, Duzib248G0379, Duzib248G1049, Duzib251G0148, Duzib251G0190, Duzib251G0223, Duzib251G0530,
Duzib251G0678, Duzib251G0789, Duzib264G1199, Duzib268G0092, Duzib268G0153, Duzib268G0155, Duzib268G0929, Duzib268G0978, Duzib268G1234

MapMan bin: Solute transport > carrier-mediated transport > MFS superfamily > anion transporter (NRT1/PTR)
Identifier: 24.2.2.9
Parent bin: Solute transport > carrier-mediated transport > MFS superfamily
